Regulon: Bv7_179580_pnyz targets
Species: Beta vulgaris
Database: PlantRegMap
Method: promoter scan with the factor's binding motif, no further support

Genes with the motif in their promoter (488):
Bv1_000470_gnit Bv1_001430_nmiw Bv1_001610_mupk Bv1_001740_xahi Bv1_001970_eooz Bv1_002120_hdgf Bv1_003080_pqkd Bv1_003290_jfmn Bv1_003690_ywzh Bv1_004520_shpz Bv1_004800_nafi Bv1_005150_ugje Bv1_005200_opxx Bv1_005220_jhnf Bv1_005340_igmi Bv1_005600_asku Bv1_006330_dnji Bv1_006900_adqt Bv1_006980_ooqx Bv1_007030_ymaw Bv1_007080_jsgc Bv1_007160_dean Bv1_008410_ciik Bv1_008450_wfuk Bv1_008830_rexn
Bv1_008920_shag Bv1_009000_oyaw Bv1_009421z43 Bv1_009610_srpg Bv1_010390_uooh Bv1_011640_nuic Bv1_012020_ohmh Bv1_012130_kszk Bv1_013021z145 Bv1_013750_smoy Bv1_014270_zory Bv1_014290_iccf Bv1_014330_ttrp Bv1_014890_dhph Bv1_015221z223 Bv1_016440_cupi Bv1_016900_oepg Bv1_017510_akrj Bv1_018400_ynnt Bv1_019100_rauo Bv1_019530_mcie Bv1_020601z254 Bv1_020630_wacm Bv1_020651z258 Bv1_020680_ftta
Bv1_021020_qtds Bv1_022281z302 Bv2_023780_zeoj Bv2_024060_rayu Bv2_024240_apyt Bv2_024470_azrf Bv2_025990_gnmo Bv2_026010_gmmc Bv2_026260_aiez Bv2_026760_czkr Bv2_026780_zdeh Bv2_026820_qkgn Bv2_027100_wurp Bv2_027190_nsgm Bv2_027650_omhe Bv2_028430_cswo Bv2_029470_yanm Bv2_030070_rqyy Bv2_030530_xwow Bv2_030560_jqwi Bv2_031380_gjas Bv2_032250_pazy Bv2_033450_acmm Bv2_034870_yutc Bv2_036290_yxuq
Bv2_036820_jhha Bv2_036940_hhmn Bv2_036970_oquz Bv2_037230_zfii Bv2_037340_ewqy Bv2_037581z448 Bv2_038170_irhh Bv2_038670_ihau Bv2_041080_yeyn Bv2_041341z571 Bv2_041590_swhy Bv2_042590_mszi Bv2_042790_cnzf Bv2_043420_qkgm Bv2_044031z592 Bv2_044050_auis Bv2_044200_qhpe Bv2_044590_etnf Bv2_044600_drzk Bv2_045480_fsfp Bv2_045820_aocr Bv2_046360_oeyo Bv2_047001z653 Bv2_047880_zpwj Bv3_048710_ekeq
Bv3_049720_frmg Bv3_050330_pscf Bv3_050960_mwcd Bv3_050990_kqjn Bv3_051050_qrsy Bv3_052580_wurf Bv3_053280_czdf Bv3_053960_gwqm Bv3_054060_yzsy Bv3_055231z698 Bv3_056000_nmrx Bv3_056250_qmyy Bv3_058191z746 Bv3_059720_tshd Bv3_060330_ipeq Bv3_060380_koim Bv3_061450_niim Bv3_062310_rhkr Bv3_063640_gaoz Bv3_063690_hnes Bv3_063750_qqqz Bv3_064460_jhcc Bv3_065700_oxzi Bv3_066540_sqpz Bv3_066590_ignp
Bv3_066870_nimt Bv3_070440_wtti Bv3_070570_dtkw Bv4_072140_wcty Bv4_073290_epoj Bv4_073710_zzht Bv4_073990_ompo Bv4_074480_ogpt Bv4_074690_jaxj Bv4_075090_eqry Bv4_075120_xptm Bv4_075770_qfok Bv4_076160_ocqj Bv4_076510_jyhw Bv4_076660_prst Bv4_077570_aoqa Bv4_077880_fzpt Bv4_078380_khtg Bv4_078950_psze Bv4_079100_njay Bv4_079140_xstj Bv4_079300_hagt Bv4_080140_sifg Bv4_081200_rtsu Bv4_081220_zwet
Bv4_082900_annc Bv4_083330_oekd Bv4_084870_rsra Bv4_084980_tyxm Bv4_085450_oysr Bv4_085820_ihek Bv4_086411z1080 Bv4_086480_kgkj Bv4_086580_chsk Bv4_087170_ygkw Bv4_087320_qyoc Bv4_087551z1116 Bv4_087551z1117 Bv4_088990_hqhd Bv4_089410_cssp Bv4_089460_eknj Bv4_090120_xupn Bv4_090670_join Bv4_090680_kuar Bv4_092100_frfe Bv4_092240_ypma Bv4_092961z1168 Bv4_093110_kugs Bv4_093270_mres Bv4_093280_oymp
Bv4_093640_apwc Bv4_093670_ogxg Bv4_093850_tari Bv4_093991z1192 Bv4_095250_zasw Bv4_096071z1261 Bv4_096630_jrcp Bv4_097290_mknp Bv5_098120_rnnp Bv5_099750_hegi Bv5_100320_epcx Bv5_100440_zunh Bv5_101320_acoe Bv5_101570_rcni Bv5_101810_whha Bv5_101830_qjgd Bv5_102690_xfmx Bv5_103350_fzqy Bv5_103510_qqcc Bv5_103790_etsz Bv5_104410_qmwx Bv5_104720_oodf Bv5_105000_oakd Bv5_105640_aysw Bv5_105671z1364
Bv5_106091z1369 Bv5_106250_gkpo Bv5_106460_xcfq Bv5_106890_fweu Bv5_107510_xmkq Bv5_107520_onqs Bv5_107881z1402 Bv5_108420_djtu Bv5_108480_xttp Bv5_110310_ihzd Bv5_110400_curo Bv5_110930_kxhx Bv5_111390_aejj Bv5_112130_sscq Bv5_112720_fuem Bv5_112780_cemt Bv5_112851z1595 Bv5_113110_wkdm Bv5_113460_zztx Bv5_113960_zxur Bv5_114230_fywh Bv5_114480_jwho Bv5_115380_ycts Bv5_115670_jkio Bv5_115760_amss
Bv5_116690_tzdo Bv5_117090_heti Bv5_118200_cnzu Bv5_118750_jsff Bv5_119260_ttxq Bv5_119450_qjrg Bv5_121090_zxzp Bv5_121340_cuxq Bv5_121410_wpox Bv5_121780_rdsg Bv5_122670_ojhr Bv5_122770_hocu Bv5_122780_mxrq Bv5_122980_zgno Bv5_123530_kmsw Bv5_124780_ejzg Bv5_124940_kzus Bv5_125231z1727 Bv5_125820_qdgs Bv5_126230_mnto Bv5_126370_tmuf Bv6_127230_heax Bv6_128030_scua Bv6_128051z1796 Bv6_129360_qxwi
Bv6_129500_cgog Bv6_129520_qahu Bv6_131120_tkyo Bv6_131310_dwhx Bv6_131850_txhn Bv6_132450_mzio Bv6_133080_drem Bv6_133340_zkhw Bv6_133750_zxcf Bv6_134510_ftsu Bv6_134730_cgqq Bv6_135660_ocpz Bv6_136070_jajm Bv6_136850_qpam Bv6_136980_zfih Bv6_137090_ugit Bv6_137360_oxse Bv6_138670_qaws Bv6_139460_qytc Bv6_139751z1881 Bv6_139940_wqsk Bv6_140100_quhk Bv6_140271z1894 Bv6_141230_nfzd Bv6_141250_hkmu
Bv6_141260_tdrh Bv6_141760_kazg Bv6_142251z1958 Bv6_143400_hryn Bv6_143460_onff Bv6_143581z2014 Bv6_144131z2040 Bv6_144590_orph Bv6_144670_fumc Bv6_146170_pafu Bv6_147000_egni Bv6_148331z2173 Bv6_148500_cagy Bv6_148830_cpog Bv6_149620_mind Bv6_149750_hpzo Bv6_150280_xkfx Bv6_150330_twkm Bv6_150390_satn Bv6_150391z2185 Bv6_150410_uygz Bv6_151040_hqoi Bv6_151890_rxow Bv6_151950_fqkn Bv6_153830_pdmn
Bv6_154320_zzdw Bv6_155080_xdnm Bv6_156210_edcd Bv6_156451z2264 Bv7_156570_pszn Bv7_157190_onsf Bv7_157990_noks Bv7_158680_sxkq Bv7_159280_eahj Bv7_159840_cugk Bv7_159880_nyaj Bv7_160151z2293 Bv7_160160_nqkh Bv7_160740_shwg Bv7_161391z2321 Bv7_161670_dopo Bv7_161711z2324 Bv7_161720_aoyz Bv7_161790_fhut Bv7_162110_ptzm Bv7_162161z2337 Bv7_162840_npek Bv7_163541z2376 Bv7_163760_icpd Bv7_164680_oxfq
Bv7_165930_mpxt Bv7_165970_dpqj Bv7_166050_krpd Bv7_166541z2521 Bv7_166940_kzqe Bv7_167480_hucm Bv7_167541z2557 Bv7_169350_wpqt Bv7_169440_pnxy Bv7_169520_osqk Bv7_171181z2593 Bv7_172050_sdpx Bv7_172060_jids Bv7_173010_zyzr Bv7_173030_ehef Bv7_173470_fxer Bv7_174300_nrqq Bv7_174900_kkgj Bv7_175290_mott Bv7_175720_xxez Bv7_176240_cpqe Bv7_176860_dyfr Bv7_176870_ania Bv7_177030_ccug Bv7_177130_ijxt
Bv7_177510_ffme Bv7_178160_maqt Bv7_178900_yxoo Bv7_179720_isdo Bv7_180610_eagc Bv8_181210_fdgq Bv8_182190_rhng Bv8_182470_rroc Bv8_182640_kmni Bv8_184050_qfsi Bv8_184061z2716 Bv8_184070_arhy Bv8_184650_dqjr Bv8_185190_wyik Bv8_185240_zzoj Bv8_185260_daod Bv8_185300_wndh Bv8_185940_xmhg Bv8_186290_ihzi Bv8_186780_wqey Bv8_187260_yjdr Bv8_187320_jypn Bv8_187540_fmma Bv8_189070_gcxn Bv8_189790_rwhp
Bv8_190230_jxhi Bv8_190500_kwfo Bv8_191181z2912 Bv8_191230_hkqk Bv8_192210_tktu Bv8_192740_xrrc Bv8_193690_atna Bv8_193700_oayw Bv8_193870_rtds Bv8_194010_psrm Bv8_194170_wwui Bv8_194240_jdpp Bv8_194250_uiqm Bv8_194500_gddo Bv8_194940_kcmh Bv8_195520_xhix Bv8_195840_uooi Bv8_196030_asri Bv8_196260_ukur Bv8_196710_htno Bv8_197420_sect Bv8_197440_jnqo Bv8_197961z2942 Bv8_199040_awjr Bv8_200380_jzyx
Bv8_201830_dama Bv8_201930_mjfy Bv8_202150_rqoa Bv9_202450_cuiz Bv9_202850_cemy Bv9_203110_zafm Bv9_203960_uxns Bv9_204240_hkpq Bv9_204250_njqf Bv9_205190_dxpd Bv9_205610_ofhn Bv9_206670_feis Bv9_208370_cpuq Bv9_208530_ycgs Bv9_208590_puum Bv9_209560_zjix Bv9_209950_rwdm Bv9_210080_dkux Bv9_210540_qwyq Bv9_210630_jwys Bv9_210730_pjza Bv9_210960_tioy Bv9_211360_aajf Bv9_212231z3270 Bv9_213200_dzjk
Bv9_213990_onfs Bv9_214020_yrzt Bv9_215661z3309 Bv9_217000_itsw Bv9_217240_scch Bv9_217300_hahz Bv9_217340_kats Bv9_217440_jrfd Bv9_217450_dkdw Bv9_218190_sxzk Bv9_218260_qqxq Bv9_219510_hdyh Bv9_219600_wjnj Bv9_221820_pqne Bv9_222020_oupx Bv9_222040_nzjt Bv9_222330_fsfa Bv9_222730_myiy Bv9_223020_aszf Bv9_225550_rdgt Bv9_226080_dqme Bv_000080_qgzg Bv_000260_qxfh Bv_000491z10 Bv_000860_gzwo
Bv_001450_xrfo Bv_002400_rodq Bv_002471z80 Bv_002560_gnkg Bv_003440_hupu Bv_004130_fkwc Bv_004160_hgjn Bv_004510_feaw Bv_005310_dhrx Bv_005951z188 Bv_006460_trdy Bv_006680_dtqw Bv_007780_wmem Bv_008180_zaaz Bv_008660_epcp Bv_009371z288 Bv_009910_jcmg Bv_010380_wyan Bv_011311z343 Bv_012701z393 Bv_013241z415 Bv_014761z486 Bv_015350_enhx Bv_016861z672 Bv_016941z686
Bv_018390_iqyk Bv_018950_ihog Bv_021330_oxpq Bv_027611z2816 Bv_029661z3320 Bv_029821z3358 Bv_030711z3601 Bv_032561z4119 Bv_035711z5213 Bv_035830_whpc Bv_042181z8490 Bv_042311z8581 Bv_042621z8833
